L-proline degradation into L-glutamate in Alkalicoccus saliphilus

Class: Amino-acid degradation. Proteins placed by automatic annotation (unreviewed entries).

Sub-pathway: L-glutamate from L-proline
Step 1 of 2: proline dehydrogenase (EC 1.5.5.2). Genes: C6Y45_10380 (A0A2T4U5E6)
  L-proline + a quinone = (S)-1-pyrroline-5-carboxylate + a quinol + H(+) [RHEA:23784]
